Clusters of the STRING functional association network
Organism: Callithrix jacchus

MFS/sugar transport protein, and Ion channel regulatory protein UNC-93: MFSD6, MFSD2B, MFSD11, MFSD10, MFSD13A
Adenosine transport, and ApaG domain: SLC28A2, TBRG1, SLC29A2, SLC29A1, SLC29A3, FBXO3
Mixed, incl. Positive regulation of nucleotide-binding oligomerization domain containing 1 signaling pathway, and NIPSNAP: SUSD1, SLC46A2, NIPSNAP3B, ENSCJAP00000073610, ZFP3
Mixed, incl. Protein spinster-like, and Negative regulation of cellular response to oxidative stress: SPNS3, TMPRSS5, NCOA7, OR9Q2, RERG, ZFAT
Mixed, incl. CTF transcription factor/nuclear factor 1, and Nuclear factor I protein pre-N-terminus: DNAH7, HECW1, PADI2, RHOBTB3, ZC3H12C, CDH15, NFIB, AGBL3, SVOPL, NAT9, NFIC, ZFP90, COL26A1, NFIA, RAD51AP1, ENSCJAP00000057454, ST8SIA1, NFIX, ENSCJAP00000063961, ZNF205, TM6SF1, NR2F2, ANKRD6, TMEM182
Mostly uncharacterized, incl. Negative regulation of myoblast fusion, and Regulation of reciprocal meiotic recombination: DNAH7, RHOBTB3, ZC3H12C, CDH15, AGBL3, SVOPL, NAT9, ZFP90, COL26A1, RAD51AP1, ST8SIA1, ZNF205, TM6SF1, TMEM182
Mixed, incl. Zinc carboxypeptidase, and alpha-N-acetylneuraminate alpha-2,8-sialyltransferase activity: DNAH7, RHOBTB3, ZC3H12C, AGBL3, ZFP90, COL26A1, ST8SIA1
CTF transcription factor/nuclear factor 1, and E3 ubiquitin-protein ligase HECW, C2 domain: HECW1, NFIB, NFIA, NFIX, NR2F2, ANKRD6
Mixed, incl. Domain in glucosyltransferases, myotubularins and other putative membrane-associated proteins, and Vitelline membrane outer layer protein I (VOMI): VEPH1, CLCN3, ZNF44, URGCP, GRAMD2B, DCST1, GRAMD1C, SLC17A9, VMO1, F6ZBZ2_CALJA, CCDC171, SVOP, MIER1, GRAMD2A, CCDC117, TMEM205, GRAMD1A, ZNF563, TMEM252, MSANTD4, C14orf28, RALGAPA1, C10orf10
Mixed, incl. Domain in glucosyltransferases, myotubularins and other putative membrane-associated proteins, and Vitelline membrane outer layer protein I (VOMI): CLCN3, ZNF44, GRAMD2B, GRAMD1C, SLC17A9, VMO1, F6ZBZ2_CALJA, SVOP, MIER1, GRAMD2A, TMEM205, GRAMD1A, ZNF563, TMEM252, RALGAPA1
Mixed, incl. Guanine nucleotide transmembrane transporter activity, and Voltage gated chloride channel: CLCN3, ZNF44, SLC17A9, SVOP, ZNF563
Domain in glucosyltransferases, myotubularins and other putative membrane-associated proteins, and Vitelline membrane outer layer protein I (VOMI): GRAMD2B, GRAMD1C, VMO1, GRAMD2A, TMEM205
Mixed, incl. Dendritic cell-specific transmembrane protein-like, and Myb/SANT-like DNA-binding domain: VEPH1, DCST1, CCDC171, CCDC117, MSANTD4, C10orf10
Mixed, incl. Prothymosin/parathymosin family, and Basic leucine zipper domain, Maf-type: GSDMA, BACH2, KLHL18, LYL1, F7F6E8_CALJA, NFE2L1, OSBPL7, GSDME, NFE2L3, MAFK, LRIG2, TMEM170A, FBXL17, MAFG, BTBD7, NFE2, ZBTB6, ZFP28, OSBPL6, ZBTB26, HNRNPA3, BACH1, OSBPL3, BATF, ENSCJAP00000052766, SVIP, PTMS, PRR15L, NUPR2, LOC100395262, ENSCJAP00000056456, PJVK, LOC100395489, MAF, PTMA, ENSCJAP00000066052, LOC100396184, BATF2, MAFF, ZNF549, ENSCJAP00000072492, ENSCJAP00000072882, KLHL17, ZNF773, ENSCJAP00000076098, ZNF250, BANK1, NFE2L2
Mixed, incl. Basic leucine zipper domain, Maf-type, and Pleckstrin homology domain 8: GSDMA, BACH2, LYL1, F7F6E8_CALJA, NFE2L1, OSBPL7, GSDME, NFE2L3, MAFK, LRIG2, TMEM170A, FBXL17, MAFG, NFE2, ZFP28, OSBPL6, HNRNPA3, BACH1, OSBPL3, BATF, PRR15L, PJVK, MAF, BATF2, MAFF, ZNF549, KLHL17, ZNF773, ZNF250, BANK1, NFE2L2
Lsm2-8 complex, and U4/U6 x U5 tri-snRNP complex: SART1, PRPF8, LSM6, SNRNP200, LSM5, PRPF3, F6QZV4_CALJA, F6QQS6_CALJA, PRPF6, EFTUD2, LSM4, C19orf54, TXNL4B, PRPF4, DDX23, PRPF31, LSM3, ENSCJAP00000054351, SNRPD2-5, LSM2, SNRPD2-6, LSM8, LOC108589783, LSM7, ENSCJAP00000072789, LSM3-2, ENSCJAP00000076431
Mixed, incl. Basic leucine zipper domain, Maf-type, and AP-1 transcription factor: BACH2, LYL1, NFE2L1, OSBPL7, MAFK, FBXL17, MAFG, NFE2, ZFP28, BACH1, BATF, PRR15L, MAF, BATF2, MAFF, ZNF549, KLHL17, ZNF773, ZNF250, BANK1, NFE2L2
Basic leucine zipper domain, Maf-type, and AP-1 transcription factor: BACH2, MAFK, FBXL17, MAFG, NFE2, BACH1, BATF, MAF, BATF2, MAFF, KLHL17, NFE2L2
Basic leucine zipper domain, Maf-type: MAFK, MAFG, NFE2, BACH1, MAFF, NFE2L2
Lsm2-8 complex, and U5 snRNP: SART1, PRPF8, LSM6, SNRNP200, LSM5, PRPF3, F6QQS6_CALJA, PRPF6, EFTUD2, LSM4, TXNL4B, PRPF4, DDX23, PRPF31, LSM3, SNRPD2-5, LSM2, LSM8, LOC108589783, LSM7, ENSCJAP00000072789, LSM3-2
Mixed, incl. DBB domain, and Helix-loop-helix protein TAL-like: LYL1, ZFP28, ZNF549, ZNF773, ZNF250, BANK1
Mixed, incl. Gasdermin, pore forming domain, and Pleckstrin homology domain 8: GSDMA, F7F6E8_CALJA, GSDME, NFE2L3, LRIG2, TMEM170A, OSBPL6, HNRNPA3, OSBPL3, PJVK
Pleckstrin homology domain 8, and Pexophagy: NFE2L3, OSBPL6, HNRNPA3, OSBPL3, PJVK
Lsm2-8 complex, and U4/U6 x U5 tri-snRNP complex: SART1, PRPF8, LSM6, SNRNP200, LSM5, PRPF3, PRPF6, EFTUD2, LSM4, TXNL4B, PRPF4, DDX23, PRPF31, LSM2, LSM8, LSM7, LSM3-2
Prothymosin/parathymosin family, and Nuclear protein 1-like: KLHL18, BTBD7, ZBTB6, ZBTB26, ENSCJAP00000052766, SVIP, PTMS, NUPR2, LOC100395262, ENSCJAP00000056456, LOC100395489, PTMA, ENSCJAP00000066052, LOC100396184, ENSCJAP00000072492, ENSCJAP00000072882, ENSCJAP00000076098
Prothymosin/parathymosin family: ENSCJAP00000052766, SVIP, PTMS, NUPR2, LOC100395262, LOC100395489, PTMA, ENSCJAP00000066052, LOC100396184, ENSCJAP00000072492, ENSCJAP00000072882, ENSCJAP00000076098
Prothymosin/parathymosin: ENSCJAP00000052766, PTMS, PTMA, LOC100396184, ENSCJAP00000076098
Mixed, incl. Regulation of branching involved in salivary gland morphogenesis, and Prothymosin/parathymosin family: KLHL18, BTBD7, ZBTB6, ZBTB26, ENSCJAP00000056456
Mixed, incl. U4 snRNA binding, and Regulation of cytotoxic T cell differentiation: SART1, PRPF8, PRPF3, PRPF6, PRPF4, DDX23, PRPF31
Mostly uncharacterized, incl. BTB-kelch protein, and Transmembrane protein 161A/B: KLHL38, BVES, TRIM59, MYO18B, RORA, KBTBD12, ERICH3, KLHL23, STAC3, KLHL26, CPNE7, KLHL31, CAVIN4, RHBDD1, ODF3L2, TMEM117, SLC2A13, TMEM161A, CCDC141, OR52H1, CHCHD5, TMEM214, FNDC4, RFX3, FAM162A, NAALADL2, POPDC2, TSPAN5, QPCT, REEP5, TRIM55, SLC12A7, TAFA2, TAFA3, TMEM65, TMEM161B, HIVEP1, ZBTB2
Mixed, incl. Transmembrane protein 161A/B, and Chemokine-like protein TAFA: RORA, KBTBD12, CPNE7, KLHL31, RHBDD1, TMEM117, SLC2A13, TMEM161A, TMEM214, RFX3, FAM162A, NAALADL2, POPDC2, REEP5, SLC12A7, TAFA2, TAFA3, TMEM65, TMEM161B, HIVEP1
Mixed, incl. Chemokine-like protein TAFA, and Inositol transporters: RORA, KBTBD12, CPNE7, TMEM117, SLC2A13, RFX3, NAALADL2, TAFA2, TAFA3, TMEM161B, HIVEP1
Mixed, incl. Inositol transporters, and Transmembrane protein 161A/B: KBTBD12, TMEM117, SLC2A13, NAALADL2, TAFA3, TMEM161B
Mixed, incl. Transmembrane protein 161A/B, and Popeye protein conserved region: KLHL31, RHBDD1, TMEM161A, TMEM214, POPDC2
Mixed, incl. BTB-kelch protein, and Peptidyl-glutamine modification: KLHL38, BVES, TRIM59, MYO18B, ERICH3, KLHL23, STAC3, KLHL26, CAVIN4, ODF3L2, CCDC141, OR52H1, CHCHD5, FNDC4, TSPAN5, QPCT, TRIM55, ZBTB2
Mixed, incl. Peptidyl-glutamine modification, and Sperm-tail PG-rich repeat: ERICH3, KLHL26, ODF3L2, TSPAN5, QPCT
Mixed, incl. Diapedesis, and B-box zinc finger: TRIM59, KLHL23, OR52H1, CHCHD5, TRIM55, ZBTB2
Mixed, incl. DZF domain, and Protein serine/threonine phosphatase inhibitor activity: FAM227B, TMEM248, CCN6, LACTBL1, LRRIQ3, ZNF778, KLHL35, ZFR, STRBP, KLHL6, TASP1, ENSCJAP00000054238, ZNF778-2, FAM49A, ENSCJAP00000068127, FAM49B, BTBD3, LOC103792919, ASPG, LOC100408364, ENSCJAP00000078601, PTPN14
Mixed, incl. DZF domain, and Beta-lactamase: CCN6, LACTBL1, KLHL35, ZFR, STRBP, KLHL6, TASP1, ENSCJAP00000068127, BTBD3, ASPG, LOC100408364, ENSCJAP00000078601, PTPN14
DZF domain, and Determination of ventral identity: ZFR, STRBP, KLHL6, LOC100408364, ENSCJAP00000078601, PTPN14
